Clusters of the STRING functional association network
Organism: Bacillus spizizenii TU-B-10

Asexual sporulation: sspK, sspO, sspM, sspI, sspP
Excision nuclease, and 5-3 exonuclease: uvrC, mutM, polA, uvrA, uvrB
Mixed, incl. CoA-binding, and acyl-CoA hydrolase activity: GYO_RS27000, GYO_RS32000, GYO_RS32005, GYO_RS32020, GYO_RS44235, GYO_RS32040
Mixed, incl. CAP domain, and Phospholipase activity: ntdP, yhcV, GYO_RS29910, ylbB, GYO_RS30415, GYO_RS34520, GYO_RS35130
Mostly uncharacterized, incl. Putative inner membrane exporter, YdcZ, and Helix-turn-helix XRE-family like proteins: GYO_RS44005, GYO_1032, GYO_RS26565, GYO_RS26570, GYO_RS26575, map-2, GYO_1074, sspH, GYO_RS27265, GYO_RS27270, GYO_RS30180, yoaR, GYO_RS32395, GYO_RS32400, GYO_RS32405, sspL, GYO_RS40415, citH, ydfR, GYO_RS42950, GYO_RS42955, GYO_RS42960, GYO_RS42965
Mixed, incl. Putative inner membrane exporter, YdcZ, and Six-hairpin glycosidase-like superfamily: GYO_RS44005, sspH, yoaR, GYO_RS32395, GYO_RS32400, GYO_RS32405, sspL, GYO_RS40415, GYO_RS42950, GYO_RS42955, GYO_RS42960, GYO_RS42965
Mixed, incl. Asexual sporulation, and Helix-turn-helix XRE-family like proteins: sspH, yoaR, GYO_RS32395, GYO_RS32400, GYO_RS32405, sspL, GYO_RS40415
Putative inner membrane exporter, YdcZ, and Six-hairpin glycosidase-like superfamily: GYO_RS44005, GYO_RS42950, GYO_RS42955, GYO_RS42960, GYO_RS42965
Mixed, incl. Citrate transporter, and Amidine-lyase activity: GYO_RS26570, GYO_RS27265, GYO_RS27270, GYO_RS30180, citH, ydfR
Mostly uncharacterized, incl. 5-oxoprolinase (ATP-hydrolyzing) activity, and Bacterial PH domain: pcp, GYO_RS43215, GYO_RS24615, pxpA, GYO_RS24630, GYO_RS24635, pxpB, GYO_RS24645, GYO_RS24650, ycsK, GYO_RS24660, GYO_RS24865, GYO_RS24905, GYO_RS24910, ydcA, GYO_RS25890, GYO_RS25895, GYO_RS25900, GYO_0896, GYO_RS30280, GYO_RS31755, GYO_2118, GYO_RS31760, GYO_RS32410, GYO_RS34820, ytkD, GYO_RS37350, GYO_3316, GYO_RS38315, GYO_RS39645, GYO_RS39650, GYO_RS40610
Mostly uncharacterized, incl. Bacterial PH domain, and Rhomboid family: GYO_RS43215, GYO_RS24865, GYO_RS24905, GYO_RS24910, ydcA, GYO_RS30280, GYO_RS31755, GYO_2118, GYO_RS31760, GYO_RS32410, GYO_RS34820, ytkD, GYO_RS37350, GYO_3316, GYO_RS39645, GYO_RS39650, GYO_RS40610
Mixed, incl. Bacterial PH domain, and Rhomboid family: GYO_RS43215, GYO_RS24865, GYO_RS24905, GYO_RS24910, ydcA, GYO_RS31755, GYO_RS32410, GYO_RS34820, GYO_RS39645, GYO_RS39650
Bacterial PH domain, and SNase-like, OB-fold superfamily: GYO_RS24905, GYO_RS24910, GYO_RS31755, GYO_RS39645, GYO_RS39650
Mixed, incl. Rhomboid family, and acyl-CoA dehydrogenase activity: GYO_RS43215, GYO_RS24865, ydcA, GYO_RS32410, GYO_RS34820
Mixed, incl. Bacteriophage holin family, and LPXTG cell wall anchor motif: GYO_RS30280, ytkD, GYO_RS37350, GYO_3316, GYO_RS40610
Mixed, incl. 5-oxoprolinase (ATP-hydrolyzing) activity, and NRAMP family: pcp, GYO_RS24615, pxpA, GYO_RS24630, GYO_RS24635, pxpB, GYO_RS24645, GYO_RS24650, ycsK, GYO_RS24660, GYO_RS25890, GYO_RS25895, GYO_RS25900, GYO_0896, GYO_RS38315
5-oxoprolinase (ATP-hydrolyzing) activity, and NRAMP family: pxpA, GYO_RS24630, GYO_RS24635, pxpB, GYO_RS24645
Mixed, incl. Transglutaminase-like, and WD40-like beta propeller: pcp, GYO_RS25890, GYO_RS25895, GYO_RS25900, GYO_0896, GYO_RS38315
Mixed, incl. Mechanosensitive ion channel activity, and Domain in cystathionine beta-synthase and other proteins.: GYO_RS27615, GYO_1249, GYO_RS27630, crcB, crcB-2, GYO_1254, mscY, yitE, yitG, GYO_RS28345, GYO_RS28350, mgtE, htpK, htpX, mscT, GYO_RS43350, yngK, GYO_RS32125, GYO_RS32195, ysdB, GYO_RS36655, ytvI, GYO_RS36665, GYO_RS36800, GYO_RS38090, GYO_RS38095, GYO_RS38105, GYO_3472, mscL, GYO_RS41110
Mixed, incl. Domain in cystathionine beta-synthase and other proteins., and Uncharacterised 5xTM membrane BCR, YitT family COG1284: GYO_RS27615, GYO_1249, GYO_RS27630, yitE, yitG, GYO_RS28345, GYO_RS28350, mgtE, GYO_RS43350, yngK, GYO_RS32125, GYO_RS32195, ysdB, GYO_RS38090, GYO_RS38095, GYO_RS38105, GYO_3472, GYO_RS41110
Mixed, incl. CNNM, transmembrane domain, and Mycobacterium phage PG1, Gp7: GYO_RS27615, GYO_1249, GYO_RS27630, yitG, mgtE, GYO_RS43350, yngK, GYO_RS32125, GYO_RS32195, ysdB, GYO_RS38105
Mixed, incl. MgtE, N-terminal domain superfamily, and CNNM, transmembrane domain: GYO_RS27615, yitG, mgtE, GYO_RS32195, ysdB, GYO_RS38105
DNA replication, and DnaD domain: dnaN, dnaX, holB, dnaB, polC, dnaD, dnaG, holA, dnaI, dnaE, dnaC
DNA replication, synthesis of RNA primer: dnaB, dnaD, dnaG, dnaI, dnaC
Mixed, incl. Mechanosensitive ion channel activity, and Fluoride transmembrane transport: crcB, crcB-2, GYO_1254, mscY, htpK, htpX, mscT, GYO_RS36655, ytvI, GYO_RS36665, GYO_RS36800, mscL
Mixed, incl. Pyridine-containing compound catabolic process, and Peptidase M48: htpK, htpX, GYO_RS36655, ytvI, GYO_RS36665, GYO_RS36800
Mechanosensitive ion channel activity, and Fluoride transmembrane transport: crcB, crcB-2, GYO_1254, mscY, mscT, mscL
Mixed, incl. DNA binding HTH domain, AraC-type, and MerR transcriptional regulator: GYO_RS22285, GYO_RS23510, GYO_RS23515, GYO_RS23520, ybdJ, ybdK, GYO_RS23630, GYO_RS23700, ycbL, ycbM, GYO_RS23830, GYO_RS23835, GYO_RS25165, GYO_RS25170, GYO_RS25280, GYO_RS25375, GYO_RS25380, GYO_RS26850, GYO_RS28065, GYO_RS28070, GYO_RS28090, GYO_RS28095, GYO_RS28260, GYO_RS28265, degA, GYO_RS28800, GYO_RS28845, GYO_1508, GYO_RS29425, GYO_RS30325, bcbE, GYO_RS32115, GYO_RS32255, GYO_RS32260, GYO_RS32265, GYO_RS32270, GYO_RS32465, GYO_RS32580, GYO_RS32590, GYO_RS32595, GYO_RS32600, GYO_RS32605, GYO_RS34105, GYO_RS35155, GYO_2902, bltR, blt, bltD, GYO_RS35445, GYO_RS35480, GYO_RS35525, GYO_RS37140, GYO_RS37955, GYO_RS40500, GYO_RS40745, GYO_RS42790, GYO_RS42805, GYO_RS42880
Mixed, incl. DNA binding HTH domain, AraC-type, and MerR transcriptional regulator: GYO_RS23510, GYO_RS23515, GYO_RS23520, ybdJ, ybdK, GYO_RS23630, GYO_RS23700, ycbL, ycbM, GYO_RS23830, GYO_RS23835, GYO_RS25165, GYO_RS25170, GYO_RS25280, GYO_RS25375, GYO_RS25380, GYO_RS26850, GYO_RS28065, GYO_RS28070, GYO_RS28090, GYO_RS28095, GYO_RS28260, GYO_RS28265, degA, bcbE, GYO_RS32255, GYO_RS32260, GYO_RS32265, GYO_RS32270, GYO_RS32580, GYO_RS32590, GYO_RS32595, GYO_RS32600, GYO_RS32605, GYO_RS34105, GYO_RS35155, GYO_2902, bltR, blt, bltD, GYO_RS35445, GYO_RS35480, GYO_RS35525, GYO_RS37140, GYO_RS40500, GYO_RS40745, GYO_RS42880
Mostly uncharacterized, incl. ABC-2 family transporter protein, and Bacterial transcription activator, effector binding domain: GYO_RS23510, GYO_RS23515, GYO_RS23520, ybdJ, ybdK, GYO_RS23700, ycbL, ycbM, GYO_RS23830, GYO_RS23835, GYO_RS25280, GYO_RS28065, GYO_RS28070, GYO_RS28090, GYO_RS28095, GYO_RS32255, GYO_RS32260, GYO_RS32265, GYO_RS32270, GYO_RS32590, GYO_RS32595, GYO_RS32600, GYO_RS32605, GYO_RS34105, GYO_RS35155, GYO_RS37140
Mixed, incl. Bacterial transcription activator, effector binding domain, and Phosphorelay response regulator activity: GYO_RS23510, GYO_RS23515, GYO_RS23520, ybdJ, ybdK, ycbL, ycbM, GYO_RS23830, GYO_RS23835, GYO_RS32590, GYO_RS32595, GYO_RS32600, GYO_RS32605
Mixed, incl. Beta-lactamase, and Bacterial transcription activator, effector binding domain: GYO_RS23510, GYO_RS23515, GYO_RS23520, ybdJ, ybdK
Mixed, incl. FAD binding domain, and Serine aminopeptidase, S33: GYO_RS23700, GYO_RS25280, GYO_RS28090, GYO_RS28095, GYO_RS34105, GYO_RS37140
Mixed, incl. DNA binding HTH domain, AraC-type, and MerR transcriptional regulator: GYO_RS23630, GYO_RS25165, GYO_RS25170, GYO_RS25375, GYO_RS25380, GYO_RS26850, GYO_RS28260, GYO_RS28265, degA, bcbE, GYO_RS32580, GYO_2902, bltR, blt, bltD, GYO_RS35445, GYO_RS35480, GYO_RS35525, GYO_RS40500, GYO_RS40745, GYO_RS42880
MerR transcriptional regulator, and Tetracycline resistance protein TetA/multidrug resistance protein MdtG: GYO_RS25165, GYO_RS25375, GYO_RS25380, bcbE, GYO_2902, bltR, blt, bltD, GYO_RS35445, GYO_RS40745, GYO_RS42880
TipAS antibiotic-recognition domain, and Regulatory factor, effector binding domain superfamily: GYO_RS25375, GYO_RS25380, bcbE, GYO_RS35445, GYO_RS40745, GYO_RS42880
Helix_turn_helix, arabinose operon control protein: GYO_RS23630, GYO_RS25170, GYO_RS26850, GYO_RS32580, GYO_RS35480, GYO_RS40500
DNA polymerase complex: dnaN, dnaX, holB, holA, dnaE
Mixed, incl. Peptidyl-serine acetylation, and Protein carboxylation: GYO_RS22285, GYO_RS28800, GYO_RS28845, GYO_1508, GYO_RS29425, GYO_RS30325, GYO_RS32115, GYO_RS32465, GYO_RS37955, GYO_RS42790, GYO_RS42805
Peptidyl-serine acetylation, and Protein carboxylation: GYO_RS28800, GYO_RS29425, GYO_RS30325, GYO_RS32115, GYO_RS32465, GYO_RS37955
